# Citrate cycle (TCA cycle) - Halopseudomonas phragmitis
KEGG pathway ppha00020
Organism: Halopseudomonas phragmitis (Prokaryotes > Bacteria > other Gammaproteobacteria > Halopseudomonas)
Projected from a reference pathway through KEGG orthologs, so not all of it need apply to this organism.
Only part of this genome's gene assignments is listed here.
Class: Metabolism > Carbohydrate metabolism

Reactions
  Enzyme N6-(dihydrolipoyl)lysine <=> Enzyme N6-(lipoyl)lysine. Enzyme N6-(dihydrolipoyl)lysine + NAD+ <=> Enzyme N6-(lipoyl)lysine + NADH + H+ (R07618, EC 1.8.1.4). Catalysed by dihydrolipoyl dehydrogenase: BVH74_15775.
  Succinyl-CoA <=> Succinate. ATP + Succinate + CoA <=> ADP + Orthophosphate + Succinyl-CoA (R00405, EC 6.2.1.5). Catalysed by succinyl-CoA synthetase alpha subunit: BVH74_15765.
  Succinate <=> Fumarate. Quinone + Succinate <=> Hydroquinone + Fumarate (R02164, EC 1.3.5.1). Catalysed by succinate dehydrogenase flavoprotein subunit: BVH74_15795; succinate dehydrogenase iron-sulfur subunit: sdhB (BVH74_15790); succinate dehydrogenase cytochrome b subunit: BVH74_15805; succinate dehydrogenase membrane anchor subunit: BVH74_15800.
  Oxaloacetate => Phosphoenolpyruvate. ATP + Oxaloacetate <=> ADP + Phosphoenolpyruvate + CO2 (R00341, EC 4.1.1.49). Catalysed by phosphoenolpyruvate carboxykinase (ATP): BVH74_07710.

Modules complete in this genome
  Citrate cycle, second carbon oxidation, 2-oxoglutarate => oxaloacetate (M00011)
  Methylcitrate cycle (M00982)
